Tetrapisispora_blattae (Yeast-Species-GEMs, models): genome-scale metabolic model of Henningerozyma blattae

The model has 3889 reactions, 2625 metabolites and 977 genes. Metabolites by compartment: cytoplasm 808, mitochondrion 310, extracellular 252, endoplasmic reticulum membrane 236, lipid particle 145, mitochondrial membrane 145, endoplasmic reticulum 131, peroxisome 125, cell envelope 121, nucleus 80, Golgi membrane 79, vacuolar membrane 78, Golgi 61, vacuole 54.

Subsystems (reactions, genes):
- Reactions with no subsystem: 1863, 353
- Biosynthesis of secondary metabolites: 579, 275
- Glycerophospholipid metabolism: 572, 40
- Glycerolipid metabolism: 331, 29
- Biosynthesis of antibiotics: 276, 211
- Exchange and demand reactions: 246, 0
- Phosphatidylinositol signaling system: 208, 21
- Inositol phosphate metabolism: 192, 21
- Biosynthesis of amino acids: 126, 111
- Steroid biosynthesis: 114, 24
- Carbon metabolism: 100, 104
- Fatty acid metabolism: 97, 22
- Fatty acid degradation: 91, 18
- Peroxisome: 91, 20
- Sphingolipid metabolism: 80, 16
- Purine metabolism: 76, 52
- Gluconeogenesis: 71, 58
- Glycolysis: 71, 58
- Biosynthesis of unsaturated fatty acids: 70, 9
- Pyrimidine metabolism: 55, 29
- 2-Oxocarboxylic acid metabolism: 51, 34
- Pyruvate metabolism: 49, 46
- Valine, leucine and isoleucine degradation: 48, 18
- Glycine, serine and threonine metabolism: 47, 36
- Cysteine and methionine metabolism: 45, 33
- Terpenoid backbone biosynthesis: 36, 15
- Aminoacyl-tRNA biosynthesis: 36, 37
- Fatty acid biosynthesis: 35, 13
- Autophagy - yeast: 33, 13
- Citrate cycle (TCA cycle): 32, 34
- Glyoxylate and dicarboxylate metabolism: 32, 27
- Fatty acid elongation: 32, 6
- MAPK signaling pathway - yeast: 29, 11
- Arginine and proline metabolism: 29, 17
- Tyrosine metabolism: 29, 14
- Alanine, aspartate and glutamate metabolism: 28, 23
- Phenylalanine, tyrosine and tryptophan biosynthesis: 27, 16
- One carbon pool by folate: 26, 20
- Nicotinate and nicotinamide metabolism: 24, 22
- Endocytosis: 24, 2
- Pantothenate and CoA biosynthesis: 23, 18
- Valine, leucine and isoleucine biosynthesis: 22, 12
- Propanoate metabolism: 22, 21
- Glutathione metabolism: 21, 26
- Pentose phosphate pathway: 20, 25
- Arginine biosynthesis: 20, 15
- Amino sugar and nucleotide sugar metabolism: 20, 23
- Starch and sucrose metabolism: 18, 36
- Fructose and mannose metabolism: 18, 19
- Phosphonate and phosphinate metabolism: 18, 4
- Phagosome: 18, 17
- Tryptophan metabolism: 16, 14
- Mitophagy - yeast: 16, 1
- AGE-RAGE signaling pathway in diabetic complications: 16, 1
- Sulfur metabolism: 15, 17
- Phenylalanine metabolism: 15, 9
- Lysine degradation: 15, 13
- Lysine biosynthesis: 13, 13
- Thiamine metabolism: 13, 12
- Pentose and glucuronate interconversions: 13, 9
- beta-Alanine metabolism: 13, 8
- Galactose metabolism: 13, 18
- Histidine metabolism: 12, 6
- Riboflavin metabolism: 12, 11
- Folate biosynthesis: 12, 8
- Oxidative phosphorylation: 12, 27
- Porphyrin and chlorophyll metabolism: 11, 11
- Selenocompound metabolism: 10, 14
- ABC transporters: 10, 2
- Biotin metabolism: 9, 6
- Butanoate metabolism: 8, 6
- Vitamin B6 metabolism: 8, 4
- Autophagy - other: 8, 2
- Ubiquinone and other terpenoid-quinone biosynthesis: 7, 9
- Glycosylphosphatidylinositol (GPI)-anchor biosynthesis: 7, 8
- Meiosis - yeast: 5, 21
- Synthesis and degradation of ketone bodies: 4, 2
- Longevity regulating pathway - multiple species: 4, 8
- Nitrogen metabolism: 4, 5
- C5-Branched dibasic acid metabolism: 3, 3
- Monobactam biosynthesis: 3, 3
- N-Glycan biosynthesis: 3, 3
- RNA degradation: 3, 7
- Sesquiterpenoid and triterpenoid biosynthesis: 3, 2
- Various types of N-glycan biosynthesis: 2, 8
- Other types of O-glycan biosynthesis: 2, 12
- Taurine and hypotaurine metabolism: 2, 2
- Carbapenem biosynthesis: 2, 2
- Cell cycle - yeast: 1, 3
- Mannose type O-glycan biosynthesis: 1, 5
- Sulfur relay system: 1, 3

Biomass reaction biomass pseudoreaction: 55.3 ATP + 55.3 H2O + lipid + protein + carbohydrate + RNA + DNA + cofactor + ion => 55.3 ADP + biomass + 55.3 H+ + 55.3 phosphate